RNA polymerase - Eucyclogobius newberryi (tidewater goby)
KEGG pathway eny03020
Organism: Eucyclogobius newberryi (tidewater goby) (Eukaryotes > Animals > Fishes > other Teleostei)
Projected from a reference pathway through KEGG orthologs, so not all of it need apply to this organism.
Class: Genetic Information Processing > Transcription

[Genes]
- polr1a (140354803): DNA-directed RNA polymerase I subunit RPA1 [K02999; EC 2.7.7.6]
- polr1h (140361911): DNA-directed RNA polymerase I subunit RPA12 [K03000]
- polr1b (140350935): DNA-directed RNA polymerase I subunit RPA2 [K03002; EC 2.7.7.6]
- polr1f (140361777): DNA-directed RNA polymerase I subunit RPA43 [K03004]
- polr1e (140377754): DNA-directed RNA polymerase I subunit RPA49 [K03005]
- polr2a (140371743): DNA-directed RNA polymerase II subunit RPB1 [K03006; EC 2.7.7.6]
- polr2l (140381570): DNA-directed RNA polymerases I, II, and III subunit RPABC5 [K03007]
- polr2j (140354832): DNA-directed RNA polymerase II subunit RPB11 [K03008]
- polr2k (140361441): DNA-directed RNA polymerases I, II, and III subunit RPABC4 [K03009]
- polr2b (140372493): DNA-directed RNA polymerase II subunit RPB2 [K03010; EC 2.7.7.6]
- polr2c (140349467): DNA-directed RNA polymerase II subunit RPB3 [K03011]
- polr2d (140377032): DNA-directed RNA polymerase II subunit RPB4 [K03012]
- polr2eb (140353767): DNA-directed RNA polymerases I, II, and III subunit RPABC1 [K03013]
- polr2f (140358682): DNA-directed RNA polymerases I, II, and III subunit RPABC2 [K03014]
- polr2g (140352527): DNA-directed RNA polymerase II subunit RPB7 [K03015]
- polr2h (140353733): DNA-directed RNA polymerases I, II, and III subunit RPABC3 [K03016]
- polr2i (140371458): DNA-directed RNA polymerase II subunit RPB9 [K03017]
- polr3a (140368841): DNA-directed RNA polymerase III subunit RPC1 [K03018; EC 2.7.7.6]
- polr3k (140358303): DNA-directed RNA polymerase III subunit RPC11 [K03019]
- polr1d (140347442): DNA-directed RNA polymerases I and III subunit RPAC2 [K03020]
- polr3b (140348786): DNA-directed RNA polymerase III subunit RPC2 [K03021; EC 2.7.7.6]
- polr3h (140357742): DNA-directed RNA polymerase III subunit RPC8 [K03022]
- polr3c (140374161): DNA-directed RNA polymerase III subunit RPC3 [K03023]
- polr3g (140346931): DNA-directed RNA polymerase III subunit RPC7 [K03024]
- polr3glb (140374431): DNA-directed RNA polymerase III subunit RPC7 [K03024]
- polr3d (140346442): DNA-directed RNA polymerase III subunit RPC4 [K03026]
- 140369506: DNA-directed RNA polymerase III subunit RPC4 [K03026]
- polr1c (140351659): DNA-directed RNA polymerases I and III subunit RPAC1 [K03027]
- polr3e (140369134): DNA-directed RNA polymerase III subunit RPC5 [K14721]
- polr2m (140380686): DNA-directed RNA polymerase II subunit GRINL1A [K21987]
- crcp (140360281): DNA-directed RNA polymerase III subunit RPC9 [K25304]
- polr1g (140373378): DNA-directed RNA polymerase I subunit RPA34 [K25436]
